Organism: Neisseria macacae ATCC 33926
Category: Metabolite Pathway / Metabolic
Propagated by homology from SMP0000815

Reactions among these elements
1. L-Glutamic γ-semialdehyde <=> 1-Pyrroline-5-carboxylic acid
2. 1-Pyrroline-5-carboxylic acid + Hydrogen Ion + NADPH => NADP + L-Proline; enzyme: pyrroline-5-carboxylate reductase, Pyrroline-5-carboxylate reductase

Proteins
Gamma-glutamyl phosphate reductase; Pyrroline-5-carboxylate reductase; Glutamate 5-kinase

Genes in the diagram
proA, gabD, proB, glnQ, HMPREF9418_0832, hisJ

Compounds and other labels in the diagram
1-Pyrroline-5-carboxylic acid; Adenosine diphosphate; Adenosine triphosphate; Amino acid; Hydrogen Ion; L-Glutamic acid; L-Glutamic acid 5-phosphate; L-Glutamic γ-semialdehyde; L-Proline; NAD; NADH; NADP; NADPH; Phosphate; Protein; Ubiquinol-1; Ubiquinone-1; Water

Description
The creation of L-proline in E. coli starts with L-glutamic acid being phosphorylated through an ATP driven glutamate 5-kinase resulting in a L-glutamic acid 5-phosphate. This compound is then reduced through an NADPH driven gamma glutamyl phosphate reductase resulting in the release of a phosphate, an NADP and a L-glutamic gamma-semialdehyde. L-glutamic gamma-semialdehyde is dehydrated spontaneously, resulting in a release of water,hydrogen ion and 1-Pyrroline-5-carboxylic acid. The latter compound is reduced by an NADPH driven pyrroline-5-carboxylate reductase which is then reduced to L-proline. L-proline works as a repressor of the pyrroline-5-carboxylate reductase enzyme and glutamate 5-kinase. Three genetic loci, proA, proB and proC control the biosynthesis of L-proline in E. coli.The pathway begins with a reaction that is catalyzed by γ-glutamyl kinase, which is encoded by proB. Next, NADPH-dependent reduction of γ-glutamyl phosphate to glutamate-5-semialdehyde, occurs through catalyzation by glutamate-5-semialdehyde dehydrogenase, encoded by proA. Following this, both enzymes join together in a multimeric bi-functional enzyme complex called γ-glutamyl kinase-GP-reductase multienzyme complex. This formation is thought to protect the highly labile glutamyl phosphate from the antagonistic nucleophilic and aqueous environment found in the cell. Finally, NADPH-dependent pyrroline-5-carboxylate reductase encoded by proC catalyzes the reduction of pyrroline 5-carboxylate into L-proline. Proline is metabolized in E. coli by returning to the form of L-glutamate, which is then degraded to α-ketoglutarate,which serves as an intermediary of the TCA cycle. Interestingly enough, L-glutamate, the obligate intermediate of the proline degradation pathway, is not able to serve as an outright source of carbon and energy for E. coli, because the rate at which glutamate transport supplies exogenous glutamate is not adequate. The process by which proline is turned into L-glutamate starts with L-proline interacting with ubiquinone through a bifunctional protein putA resulting in an ubiquinol, a hydrogen ion and a 1-pyrroline-5-carboxylic acid. The latter compound is then hydrated spontaneously resulting in a L-glutamic gamma-semialdehyde. This compound is then processed by interacting with water through an NAD driven bifunctional protein putA resulting in a hydrogen ion, NADH and L-glutamic acid.

Pathway: Proline Metabolism (SMP0385704, PW394187)